IMP biosynthesis via de novo pathway in Syntrophomonas wolfei subsp. wolfei str. Goettingen G311

Class: Purine metabolism. Proteins placed by automatic annotation (unreviewed entries).

Sub-pathway: 5-amino-1-(5-phospho-D-ribosyl)imidazole-4-carboxylate from 5-amino-1-(5-phospho-D-ribosyl)imidazole (N5-CAIR route)
Step 2 of 2: 5-(carboxyamino)imidazole ribonucleotide mutase (EC 5.4.99.18). Genes: purE (Swol_1780, Q0AW26)
  5-carboxyamino-1-(5-phospho-D-ribosyl)imidazole + H(+) = 5-amino-1-(5-phospho-D-ribosyl)imidazole-4-carboxylate [RHEA:13193]

Sub-pathway: 5-amino-1-(5-phospho-D-ribosyl)imidazole-4-carboxamide from 5-amino-1-(5-phospho-D-ribosyl)imidazole-4-carboxylate
Step 1 of 2: phosphoribosylaminoimidazolesuccinocarboxamide synthase (EC 6.3.2.6). Genes: purC (Swol_1209, Q0AXN6)
  5-amino-1-(5-phospho-D-ribosyl)imidazole-4-carboxylate + L-aspartate + ATP = (2S)-2-[5-amino-1-(5-phospho-beta-D-ribosyl)imidazole-4-carboxamido]succinate + ADP + phosphate + 2 H(+) [RHEA:22628]
Step 2 of 2: adenylosuccinate lyase (EC 4.3.2.2). Genes: Swol_1779 (Q0AW27)
  N(6)-(1,2-dicarboxyethyl)-AMP = fumarate + AMP [RHEA:16853]
  (2S)-2-[5-amino-1-(5-phospho-beta-D-ribosyl)imidazole-4-carboxamido]succinate = 5-amino-1-(5-phospho-beta-D-ribosyl)imidazole-4-carboxamide + fumarate [RHEA:23920]

Sub-pathway: N(1)-(5-phospho-D-ribosyl)glycinamide from 5-phospho-alpha-D-ribose 1-diphosphate
Step 1 of 2: amidophosphoribosyltransferase (EC 2.4.2.14). Genes: purF (Swol_1778, Q0AW28)
  5-phospho-beta-D-ribosylamine + L-glutamate + diphosphate = 5-phospho-alpha-D-ribose 1-diphosphate + L-glutamine + H2O [RHEA:14905]
Step 2 of 2: phosphoribosylamine--glycine ligase (EC 6.3.4.13). Genes: purD (Swol_1774, Q0AW32)
  5-phospho-beta-D-ribosylamine + glycine + ATP = N(1)-(5-phospho-beta-D-ribosyl)glycinamide + ADP + phosphate + H(+) [RHEA:17453]

Sub-pathway: N(2)-formyl-N(1)-(5-phospho-D-ribosyl)glycinamide from N(1)-(5-phospho-D-ribosyl)glycinamide (10-formyl THF route)
Step 1 of 1: phosphoribosylglycinamide formyltransferase 1 (EC 2.1.2.2). Genes: purN (Swol_1776, Q0AW30)
  N(1)-(5-phospho-beta-D-ribosyl)glycinamide + (6R)-10-formyltetrahydrofolate = N(2)-formyl-N(1)-(5-phospho-beta-D-ribosyl)glycinamide + (6S)-5,6,7,8-tetrahydrofolate + H(+) [RHEA:15053]
